Organism: Pseudomonas syringae pv. pisi str. 1704B. Proteins placed by automatic annotation (unreviewed entries).

Other members. Genes: mdoG (PSYPI_07365, F3G581)

Pathway: osmoregulated periplasmic glucan (OPG) biosynthesis (glycan metabolism) in Pseudomonas syringae pv. pisi str. 1704B.
